A KEGG organism pathway
Organism: Vanderwaltozyma polyspora (Eukaryotes > Fungi > Ascomycetes > Saccharomycetes)
Genes are placed on KEGG's reference pathway by orthology. The organism may not use every step.

Genes
- Kpol_1025p43: hypothetical protein [K03115]
- Kpol_473p21: hypothetical protein [K03115]
- Kpol_526p41: hypothetical protein [K03115]
- Kpol_1063p4: hypothetical protein [K03097; EC 2.7.11.1]
- Kpol_489p20: hypothetical protein [K03097; EC 2.7.11.1]
- Kpol_473p1: hypothetical protein [K14544]
- Kpol_2002p38: hypothetical protein [K14545]
- Kpol_345p7: hypothetical protein [K14546]
- Kpol_480p16: hypothetical protein [K14547]
- Kpol_1055p2: hypothetical protein [K14548]
- Kpol_467p20: hypothetical protein [K14549]
- Kpol_2001p1: hypothetical protein [K14550]
- Kpol_1067p21: hypothetical protein [K14551]
- Kpol_1072p46: hypothetical protein [K14552]
- Kpol_1066p26: hypothetical protein [K14553]
- Kpol_1055p64: hypothetical protein [K14554]
- Kpol_1036p69: hypothetical protein [K14556]
- Kpol_1023p82: hypothetical protein [K14557]
- Kpol_1028p54: hypothetical protein [K14558]
- Kpol_1050p52: hypothetical protein [K14560]
- Kpol_1039p5: hypothetical protein [K14561]
- Kpol_1010p66: hypothetical protein [K14563; EC 2.1.1.-]
- Kpol_530p27: hypothetical protein [K14564]
- Kpol_1010p5: hypothetical protein [K14565]
- Kpol_1067p31: hypothetical protein [K12845]
- Kpol_487p9: hypothetical protein [K11131; EC 5.4.99.-]
- Kpol_1031p62: hypothetical protein [K11129]
- Kpol_1066p6: hypothetical protein [K11129]
- Kpol_1055p15: hypothetical protein [K11128]
- Kpol_1051p6: hypothetical protein [K11130]
- Kpol_1055p18: hypothetical protein [K14566]
- Kpol_309p7: hypothetical protein [K14567]
- Kpol_1045p6: hypothetical protein [K03685; EC 3.1.26.3]
- Kpol_455p11: hypothetical protein [K03685; EC 3.1.26.3]
- Kpol_2000p81: hypothetical protein [K14568; EC 2.1.1.260]
- Kpol_1002p40: hypothetical protein [K14569]
- Kpol_1048p9: hypothetical protein [K14521; EC 2.3.1.-]
- Kpol_1037p14: hypothetical protein [K11108]
- Kpol_1054p44: hypothetical protein [K01164; EC 3.1.26.5]
- Kpol_1054p10: hypothetical protein [K14522; EC 3.1.26.5]
- Kpol_1035p11: hypothetical protein [K03538; EC 3.1.26.5]
- Kpol_1071p8: hypothetical protein [K03537; EC 3.1.26.5]
- Kpol_499p13: hypothetical protein [K14524; EC 3.1.26.5]
- Kpol_242p1: hypothetical protein [K14526; EC 3.1.26.5]
- Kpol_1023p33: hypothetical protein [K03539; EC 3.1.26.5]
- Kpol_495p16: hypothetical protein [K14531]
- Kpol_397p13: hypothetical protein [K14532]
- Kpol_1033p25: hypothetical protein [K14570; EC 3.1.-.-]
- Kpol_513p22: hypothetical protein [K14570; EC 3.1.-.-]
- Kpol_1035p39: hypothetical protein [K13288; EC 3.1.-.-]
- Kpol_1006p9: hypothetical protein [K12618; EC 3.1.13.-]
- Kpol_541p40: hypothetical protein [K12618; EC 3.1.13.-]
- Kpol_473p8: hypothetical protein [K12619; EC 3.1.13.-]
- Kpol_397p1: hypothetical protein [K06943]
- Kpol_312p11: hypothetical protein [K14538]
- Kpol_499p26: hypothetical protein [K14538]
- Kpol_76p2: hypothetical protein [K14538]
- Kpol_1044p15: hypothetical protein [K14571]
- Kpol_193p1: hypothetical protein [K14573]
- Kpol_473p15: hypothetical protein [K11883]
- Kpol_1002p53: hypothetical protein [K14758; EC 2.7.11.1]
- Kpol_1033p51: hypothetical protein [K14758; EC 2.7.11.1]
- Kpol_1009p9: hypothetical protein [K07936]
- Kpol_1010p55: hypothetical protein [K14290]
- Kpol_1050p49: hypothetical protein [K14290]
- Kpol_1062p4: hypothetical protein [K07562]
- Kpol_1013p18: hypothetical protein [K14284]
- Kpol_1001p29: hypothetical protein [K14543]
- Kpol_274p1: hypothetical protein [K03264]
- Kpol_2002p96: hypothetical protein [K14574]
- Kpol_1051p38: hypothetical protein [K14536; EC 3.6.5.-]
- Kpol_1002p83: hypothetical protein [K14539; EC 3.6.1.-]
- Kpol_483p20: hypothetical protein [K14575]
- Kpol_530p33: hypothetical protein [K18532; EC 2.7.4.3]
- Kpol_1062p31: hypothetical protein [K07178; EC 2.7.11.1]
- Kpol_400p7: hypothetical protein [K07179; EC 2.7.11.1]

This pathway is Ribosome biogenesis in eukaryotes - Vanderwaltozyma polyspora.
KEGG pathway vpo03008
Class: Genetic Information Processing > Translation
